A KEGG organism pathway
Organism: Phenylobacterium zucineum (Prokaryotes > Bacteria > Alphaproteobacteria > Phenylobacterium)
The steps and any description are KEGG's general ones. This genome's genes are matched to them by orthology.

Reactions
* D-Glucose 1-phosphate => dTDP-glucose. dTTP + D-Glucose 1-phosphate <=> Diphosphate + dTDP-glucose (R02328, EC 2.7.7.24). Catalysed by glucose-1-phosphate thymidylyltransferase: PHZ_c3305.
* dTDP-glucose => dTDP-4-oxo-6-deoxy-D-glucose. dTDP-glucose <=> dTDP-4-oxo-6-deoxy-D-glucose + H2O (R06513, EC 4.2.1.46). Catalysed by dTDP-glucose 4,6-dehydratase: PHZ_c3303.

Name of this pathway: Acarbose and validamycin biosynthesis - Phenylobacterium zucineum
KEGG pathway pzu00525
Class: Metabolism > Biosynthesis of other secondary metabolites
